Pentose phosphate pathway - Schaalia odontolytica
KEGG pathway soo00030
Organism: Schaalia odontolytica (Prokaryotes > Bacteria > Actinomycetota > Schaalia)
Genes are placed on KEGG's reference pathway by orthology. The organism may not use every step.
Class: Metabolism > Carbohydrate metabolism

The pentose phosphate pathway is a process of glucose turnover that produces NADPH as reducing equivalents and pentoses as essential parts of nucleotides. There are two different phases in the pathway. One is irreversible oxidative phase in which glucose-6P is converted to ribulose-5P by oxidative decarboxylation, and NADPH is generated. The other is reversible non-oxidative phase in which phosphorylated sugars are interconverted to generate xylulose-5P, ribulose-5P, and ribose-5P. Phosphoribosyl pyrophosphate (PRPP) formed from ribose-5P is an activated compound used in the biosynthesis of histidine and purine/pyrimidine nucleotides. This pathway map also shows the Entner-Doudoroff pathway where 6-P-gluconate is dehydrated and then cleaved into pyruvate and glyceraldehyde-3P.

Pentose phosphate pathway (Pentose phosphate cycle) (module M00004, complete in this genome)
Step 1: beta-D-Glucose 6-phosphate => D-Glucono-1,5-lactone 6-phosphate. beta-D-Glucose 6-phosphate + NADP+ <=> D-Glucono-1,5-lactone 6-phosphate + NADPH + H+ (R02736, EC 1.1.1.363, 1.1.1.49). Catalysed by glucose-6-phosphate 1-dehydrogenase: FBF35_05470. Alternatively: beta-D-Glucose 6-phosphate + NAD+ <=> D-Glucono-1,5-lactone 6-phosphate + NADH + H+ (R10907, EC 1.1.1.363). Catalysed by glucose-6-phosphate 1-dehydrogenase: FBF35_05470.
Step 2: D-Glucono-1,5-lactone 6-phosphate => 6-Phospho-D-gluconate. D-Glucono-1,5-lactone 6-phosphate + H2O <=> 6-Phospho-D-gluconate (R02035, EC 3.1.1.31). Catalysed by 6-phosphogluconolactonase: pgl (FBF35_05480).
Step 3: 6-Phospho-D-gluconate => D-Ribulose 5-phosphate. 6-Phospho-D-gluconate + NADP+ <=> D-Ribulose 5-phosphate + CO2 + NADPH + H+ (R01528, EC 1.1.1.44). Catalysed by 6-phosphogluconate dehydrogenase: gndA (FBF35_00110). Alternatively: 6-Phospho-D-gluconate + NAD+ <=> D-Ribulose 5-phosphate + CO2 + NADH + H+ (R10221, EC 1.1.1.343). Catalysed by 6-phosphogluconate dehydrogenase: gndA.
Step 4: D-Ribulose 5-phosphate <=> D-Xylulose 5-phosphate (R01529, EC 5.1.3.1). Catalysed by ribulose-phosphate 3-epimerase: rpe (FBF35_05305).
Step 5: From the product of step 3: D-Ribulose 5-phosphate <=> D-Ribose 5-phosphate. D-Ribose 5-phosphate <=> D-Ribulose 5-phosphate (R01056, EC 5.3.1.6). Catalysed by ribose 5-phosphate isomerase B: FBF35_03355.
Step 6: D-Ribose 5-phosphate + D-Xylulose 5-phosphate <=> Sedoheptulose 7-phosphate + D-Glyceraldehyde 3-phosphate. Sedoheptulose 7-phosphate + D-Glyceraldehyde 3-phosphate <=> D-Ribose 5-phosphate + D-Xylulose 5-phosphate (R01641, EC 2.2.1.1). Catalysed by transketolase: FBF35_05465.
Step 7: Sedoheptulose 7-phosphate + D-Glyceraldehyde 3-phosphate <=> D-Erythrose 4-phosphate + D-Fructose 6-phosphate (R08575, EC 2.2.1.2). Catalysed by transaldolase: FBF35_02895.
Step 8: D-Erythrose 4-phosphate + D-Xylulose 5-phosphate <=> D-Fructose 6-phosphate + D-Glyceraldehyde 3-phosphate. D-Fructose 6-phosphate + D-Glyceraldehyde 3-phosphate <=> D-Erythrose 4-phosphate + D-Xylulose 5-phosphate (R01067, EC 2.2.1.1). Catalysed by transketolase: FBF35_05465.
Step 9: D-Fructose 6-phosphate <=> alpha-D-Glucose 6-phosphate. alpha-D-Glucose 6-phosphate <=> D-Fructose 6-phosphate (R13199, EC 5.3.1.9). Catalysed by glucose-6-phosphate isomerase: FBF35_08275.
Step 10: alpha-D-Glucose 6-phosphate <=> beta-D-Glucose 6-phosphate (R02739, EC 5.3.1.9). Catalysed by glucose-6-phosphate isomerase: FBF35_08275.

Formaldehyde assimilation, ribulose monophosphate pathway (module M00345, partly present)
Step 1: D-Ribulose 5-phosphate + Formaldehyde <=> D-arabino-Hex-3-ulose 6-phosphate. Reaction R05338. No gene is listed for this step.
Step 2: D-arabino-Hex-3-ulose 6-phosphate <=> D-Fructose 6-phosphate. Reaction R05339. No gene is listed for this step.
Step 3: D-Fructose 6-phosphate => D-Fructose 1,6-bisphosphate. ATP + D-Fructose 6-phosphate <=> ADP + D-Fructose 1,6-bisphosphate (R00756, EC 2.7.1.11). Catalysed by 6-phosphofructokinase 1: FBF35_08280.
Step 4: D-Fructose 1,6-bisphosphate <=> D-Glyceraldehyde 3-phosphate. D-Fructose 1,6-bisphosphate <=> Glycerone phosphate + D-Glyceraldehyde 3-phosphate (R01068, EC 4.1.2.13). Catalysed by fructose-bisphosphate aldolase, class II: FBF35_01935, fbaA (FBF35_09140).

Further reactions
D-Ribose 5-phosphate <=> 5-Phospho-alpha-D-ribose 1-diphosphate. ATP + D-Ribose 5-phosphate <=> AMP + 5-Phospho-alpha-D-ribose 1-diphosphate (R01049, EC 2.7.6.1). Catalysed by ribose-phosphate pyrophosphokinase: FBF35_02680.
D-Fructose 6-phosphate <=> D-Fructose 1,6-bisphosphate. Diphosphate + D-Fructose 6-phosphate <=> Orthophosphate + D-Fructose 1,6-bisphosphate (R00764, EC 2.7.1.90). Catalysed by diphosphate-dependent phosphofructokinase: FBF35_04585.
alpha-D-Glucose 6-phosphate <=> beta-D-Fructose 6-phosphate (R02740, EC 5.3.1.9). Catalysed by glucose-6-phosphate isomerase: FBF35_08275.
D-Ribose <=> D-Ribose 5-phosphate. ATP + D-Ribose <=> ADP + D-Ribose 5-phosphate (R01051, EC 2.7.1.15). Catalysed by ribokinase: FBF35_01780.
alpha-D-Ribose 1-phosphate <=> D-Ribose 5-phosphate (R01057, EC 5.4.2.2). Catalysed by phosphoglucomutase: FBF35_09725.
2-Deoxy-D-ribose 5-phosphate <=> D-Glyceraldehyde 3-phosphate. 2-Deoxy-D-ribose 5-phosphate <=> D-Glyceraldehyde 3-phosphate + Acetaldehyde (R01066, EC 4.1.2.4). Catalysed by deoxyribose-phosphate aldolase: FBF35_08355.
Deoxyribose <=> 2-Deoxy-D-ribose 5-phosphate. 2-Deoxy-D-ribose 5-phosphate + ADP <=> Deoxyribose + ATP (R02750, EC 2.7.1.15). Catalysed by ribokinase: FBF35_01780.

Modules complete in this genome
Pentose phosphate pathway (Pentose phosphate cycle) (M00004)
PRPP biosynthesis, ribose-5P => PRPP (M00005)
Pentose phosphate pathway, oxidative phase, glucose-6P => ribulose-5P (M00006)
Pentose phosphate pathway, non-oxidative phase, fructose-6P => ribose-5P (M00007)
